One subsystem of KBase model GCF_000284235.1, a genome-scale metabolic model of Arcobacter sp. L: 9 reactions and 18 genes.
The model file names no subsystems; reactions are grouped by the subsystem or pathway that their identifiers have in BiGG, VMH, KEGG or MetaCyc, so a group may be only a fragment of its pathway.

- H+ [extracellular space] + Nitrite [extracellular space] <-> H+ [cytosol] + Nitrite [cytosol]. nitrite transport in via proton symport, reversible, encoded by ABLL_RS07150.
- H2O [cytosol] + ATP [cytosol] + Cd2+ [cytosol] -> ADP [cytosol] + Phosphate [cytosol] + H+ [cytosol] + Cd2+ [extracellular space]. Cadmium-translocating P-type ATPase (EC 3.6.3.3, 3.6.3.46, 3.A.3.-.-), encoded by ABLL_RS03405 and ABLL_RS02220 and ABLL_RS04290.
- H2O [cytosol] + ATP [cytosol] + Fe2+ [extracellular space] -> ADP [cytosol] + Phosphate [cytosol] + H+ [cytosol] + Fe2+ [cytosol]. iron (II) transport via ABC system, encoded by ABLL_RS11460 and ABLL_RS04405 and ABLL_RS04400.
- H2O [cytosol] + ATP [cytosol] + Phosphate [extracellular space] <-> ADP [cytosol] + 2 Phosphate [cytosol] + H+ [cytosol]. phosphate-transporting ATPase (EC 3.6.3.27, 3.A.1.7.-, 7.3.2.1), encoded by ABLL_RS01290 and ABLL_RS01280 and ABLL_RS01275 and ABLL_RS01270.
- H2O [cytosol] + ATP [cytosol] + Zn2+ [extracellular space] -> ADP [cytosol] + Phosphate [cytosol] + Zn2+ [cytosol] + H+ [cytosol]. zinc transport via ABC system (EC 3.A.1.15.-, 7.2.2.s), encoded by ABLL_RS03455 and ABLL_RS11230 and ABLL_RS03450.
- H2O [cytosol] + ATP [cytosol] + Sulfate [extracellular space] -> ADP [cytosol] + Phosphate [cytosol] + Sulfate [cytosol] + H+ [cytosol]. sulfate-transporting ATPase (EC 3.6.3.25), encoded by ABLL_RS14420 and ABLL_RS14415 and ABLL_RS14430 and ABLL_RS14410.
- H2O [cytosol] + ATP [cytosol] + fe3 [extracellular space] -> ADP [cytosol] + Phosphate [cytosol] + H+ [cytosol] + fe3 [cytosol]. ATP phosphohydrolase (ferric-ion-transporting) (EC 3.6.3.30, 7.2.2.e), no gene assigned.
- H2O [cytosol] + ATP [cytosol] + Hg2+ [cytosol] -> ADP [cytosol] + Phosphate [cytosol] + H+ [cytosol] + Hg2+ [extracellular space]. Mercury (Hg+2) ABC transporter, encoded by ABLL_RS04290 and ABLL_RS03405 and ABLL_RS02220.
- H2O [cytosol] + ATP [cytosol] + H2S2O3 [extracellular space] -> ADP [cytosol] + Phosphate [cytosol] + H+ [cytosol] + H2S2O3 [cytosol]. thiosulfate transport via ABC system (EC 3.6.3.25, 7.3.2.d), encoded by ABLL_RS14430 or ABLL_RS14410.

Subsystem: Inorganic Ion Transport and Metabolism